Organism: Chlamydomonas reinhardtii
Source: MapMan bin assignment (MapMan 3, JGI v5.5)

Genes assigned to this bin (1):
- CHLRE_02g107300v5 (uncharacterized protein)

MapMan bin: amino acid metabolism > synthesis > aspartate family > lysine > dihydrodipicolinate synthase;amino acid metabolism > synthesis > aspartate family > lysine
Parent bin: amino acid metabolism > synthesis > aspartate family > lysine > dihydrodipicolinate synthase;amino acid metabolism > synthesis > aspartate family
